Lelliottia_amnigena_S47_bc47_testmultiplegenomes (TheMEMOLab/SalmonMicrobialGenomeAtlas_SMGA): Glyoxylate and dicarboxylate metabolism
Organism: Lelliottia amnigena
10 reactions and 26 genes.
The model file names no subsystems; reactions are grouped by the subsystem or pathway that their identifiers have in BiGG, VMH, KEGG or MetaCyc, so a group may be only a fragment of its pathway.

1. hydrogen peroxide hydrogen peroxide oxidoreductase, EC 1.11.1.21, 1.11.1.6
   2 H2O + O2 -> 2 Hydrogen peroxide  (cytosol)
   Genes: Lelliottia_amnigena_S47_bc47__testmultiplegenomes.RAST.CDS.4041 or Lelliottia_amnigena_S47_bc47__testmultiplegenomes.RAST.CDS.1935

2. 4 hydroxy 2 oxoglutarate glyoxylate lyase pyruvate forming, EC 4.1.3.16, 4.1.3.42
   4 Hydroxy 2 oxoglutarate <-> Pyruvate + Glyoxylate  (cytosol)
   Genes: Lelliottia_amnigena_S47_bc47__testmultiplegenomes.RAST.CDS.848 and Lelliottia_amnigena_S47_bc47__testmultiplegenomes.RAST.CDS.848

3. Glycolate NAD plus oxidoreductase, EC 1.1.1.26, 1.1.1.29, 1.1.99.14
   H+ + NADH + Glyoxylate -> NAD+ + Glycolate  (cytosol)
   Genes: Lelliottia_amnigena_S47_bc47__testmultiplegenomes.RAST.CDS.2144 or Lelliottia_amnigena_S47_bc47__testmultiplegenomes.RAST.CDS.2145

4. isocitrate glyoxylate lyase succinate forming, EC 4.1.3.1
   Isocitrate -> Succinate + Glyoxylate  (cytosol)
   Genes: Lelliottia_amnigena_S47_bc47__testmultiplegenomes.RAST.CDS.3608

5. 10 Formyltetrahydrofolate amidohydrolase, EC 3.5.1.10
   H2O + 10-Formyltetrahydrofolate -> H+ + Formate + 5,6,7,8-Tetrahydrofolate  (cytosol)
   Genes: Lelliottia_amnigena_S47_bc47__testmultiplegenomes.RAST.CDS.992

6. Formate NAD plus oxidoreductase, EC 1.17.1.9, 1.2.1.2
   NAD+ + Formate -> CO2 + NADH  (cytosol)
   Genes: (Lelliottia_amnigena_S47_bc47__testmultiplegenomes.RAST.CDS.1867 or Lelliottia_amnigena_S47_bc47__testmultiplegenomes.RAST.CDS.1306) or Lelliottia_amnigena_S47_bc47__testmultiplegenomes.RAST.CDS.3973 or (Lelliottia_amnigena_S47_bc47__testmultiplegenomes.RAST.CDS.1302 or Lelliottia_amnigena_S47_bc47__testmultiplegenomes.RAST.CDS.1301 or Lelliottia_amnigena_S47_bc47__testmultiplegenomes.RAST.CDS.1303) or Lelliottia_amnigena_S47_bc47__testmultiplegenomes.RAST.CDS.947 or (Lelliottia_amnigena_S47_bc47__testmultiplegenomes.RAST.CDS.3976 or Lelliottia_amnigena_S47_bc47__testmultiplegenomes.RAST.CDS.1869 or Lelliottia_amnigena_S47_bc47__testmultiplegenomes.RAST.CDS.1870 or Lelliottia_amnigena_S47_bc47__testmultiplegenomes.RAST.CDS.3977) or (Lelliottia_amnigena_S47_bc47__testmultiplegenomes.RAST.CDS.1305 or Lelliottia_amnigena_S47_bc47__testmultiplegenomes.RAST.CDS.1304 or Lelliottia_amnigena_S47_bc47__testmultiplegenomes.RAST.CDS.1868) or (Lelliottia_amnigena_S47_bc47__testmultiplegenomes.RAST.CDS.3974 or Lelliottia_amnigena_S47_bc47__testmultiplegenomes.RAST.CDS.3975)

7. glycolaldehyde NAD plus oxidoreductase, EC 1.2.1.21
   H2O + NAD+ + Glycolaldehyde -> 2 H+ + NADH + Glycolate  (cytosol)
   Genes: Lelliottia_amnigena_S47_bc47__testmultiplegenomes.RAST.CDS.1541

8. 2 Phosphoglycolate phosphohydrolase, EC 3.1.3.18
   H2O + 2-Phosphoglycolate -> Phosphate + Glycolate  (cytosol)
   Genes: Lelliottia_amnigena_S47_bc47__testmultiplegenomes.RAST.CDS.4328

9. Glycerate NAD plus oxidoreductase, EC 1.1.1.60
   NAD+ + glyc_R <-> H+ + NADH + 2-Hydroxy-3-oxopropanoate  (cytosol)
   Genes: Lelliottia_amnigena_S47_bc47__testmultiplegenomes.RAST.CDS.4587

10. Glycerate NADP plus oxidoreductase, EC 1.1.1.60
   NADP+ + glyc_R <-> H+ + NADPH + 2-Hydroxy-3-oxopropanoate  (cytosol)
   Genes: Lelliottia_amnigena_S47_bc47__testmultiplegenomes.RAST.CDS.4587